# Vesicle trafficking > post-Golgi trafficking > vesicle tethering > RAB-GTPase activities > E-class RAB GTPase

Organism: Erigeron canadensis
Source: MapMan bin assignment (PLAZA 5.0)

Genes assigned to this bin (5):
- ECA233G3522
- ECA236G4827
- ECA238G1268
- ECA238G2877
- ECA248G2735

Identifier: 22.3.4.1.5
Parent bin: Vesicle trafficking > post-Golgi trafficking > vesicle tethering > RAB-GTPase activities
